MapMan bin: Protein homeostasis > protein quality control > ER Quality Control (ERQC) machinery > calnexin/calreticulin chaperone system > CNX-CRT cycle > membrane-anchored lectin chaperone (CNX)
Species: Marchantia polymorpha
Database: MapMan bin assignment (MapMan store resource 538)
Identifier: 19.1.1.1.1.1
Parent bin: Protein homeostasis > protein quality control > ER Quality Control (ERQC) machinery > calnexin/calreticulin chaperone system > CNX-CRT cycle

Genes assigned to this bin (1):
- mapoly0114s0016
